A KEGG organism pathway
Organism: Sus scrofa (pig) (Eukaryotes > Animals > Mammals > Artiodactyla)
Derived from the reference map by orthology, which does not show that the pathway is active here.

[Interactions and regulation (reference wiring, genes placed by orthology)]
* ELF1/ELF2/ELF4 induces expression of CASP7.
* PRDX4/PRDX2 inhibits XIAP.
* XIAP inhibits CASP7 and TRAF4.
* CASP7 inhibits BTF3/BTF3L4, LMNB1/LMNB2, EIF5/100522498 [EIF5] and PARP1.
* TRAF4 activates MAP3K5.
* MAP3K5 indirectly activates MAPK10/MAPK9/MAPK8.
* MAPK10/MAPK9/MAPK8 activates JUN by phosphorylation.
* JUN induces expression of DUSP10.
* DUSP10 inhibits MAPK10/MAPK9/MAPK8.
* EIF2AK3 activates ATF4.
* ATF4 inhibits and represses expression of XIAP.
* HTRA2 inhibits XIAP.
* CASP8 activates CASP7.
* EGFR activates KRAS.
* KRAS activates BRAF.
* BRAF activates MAPK1/MAPK3.
* The complex of STK3 + SAV1 + LATS1/LATS2 inhibits and represses expression of XIAP.
* ATM activates TP63.
* ATR activates TP63.
* TRAF6 activates the complex of TAB2 + MAP3K7.
* MAP3K7 activates MAP2K7 by phosphorylation.
* MAP2K7 activates MAPK10/MAPK9/MAPK8 by phosphorylation.

[Genes]
* BTF3 (100514824): nascent polypeptide-associated complex subunit beta [K01527]
* BTF3L4 (100736651): nascent polypeptide-associated complex subunit beta [K01527]
* APAF1 (100513283): apoptotic protease-activating factor 1 isoform X1 [K02084]
* BOK (110257143): Bcl-2-related ovarian killer protein [K02561]
* TRAF6 (396629): TNF receptor-associated factor 6 [K03175; EC 2.3.2.27]
* 100522498: LOW QUALITY PROTEIN: eukaryotic translation initiation factor 5 [K03262]
* EIF5 (110255321): eukaryotic translation initiation factor 5 [K03262]
* PRDX4 (100152260): peroxiredoxin-4 isoform X1 [K03386; EC 1.11.1.24]
* PRDX2 (100512521): peroxiredoxin-2 [K03386; EC 1.11.1.24]
* EGFR (397070): epidermal growth factor receptor precursor [K04361; EC 2.7.10.1]
* BRAF (100514612): serine/threonine-protein kinase B-raf isoform X6 [K04365; EC 2.7.11.1]
* MAPK1 (100153927): mitogen-activated protein kinase 1 [K04371; EC 2.7.11.24]
* MAPK3 (445013): mitogen-activated protein kinase 3 [K04371; EC 2.7.11.24]
* ATF4 (100144302): cyclic AMP-dependent transcription factor ATF-4 [K04374]
* CASP7 (100156777): caspase-7 isoform X1 [K04397; EC 3.4.22.60]
* CASP8 (595105): caspase-8 [K04398; EC 3.4.22.61]
* TAB2 (100156182): TGF-beta-activated kinase 1 and MAP3K7-binding protein 2 isoform X1 [K04404]
* STK3 (100524741): serine/threonine-protein kinase 3 isoform X1 [K04412]
* MAP3K5 (100622769): mitogen-activated protein kinase kinase kinase 5 isoform X1 [K04426; EC 2.7.11.25]
* MAP3K7 (100135663): mitogen-activated protein kinase kinase kinase 7 [K04427; EC 2.7.11.25]
* MAP2K7 (100520418): dual specificity mitogen-activated protein kinase kinase 7 isoform X5 [K04431; EC 2.7.12.2]
* MAPK10 (100521736): mitogen-activated protein kinase 10 isoform X3 [K04440; EC 2.7.11.24]
* MAPK9 (396609): mitogen-activated protein kinase 9 isoform X4 [K04440; EC 2.7.11.24]
* MAPK8 (396610): mitogen-activated protein kinase 8 isoform X1 [K04440; EC 2.7.11.24]
* JUN (396913): transcription factor AP-1 [K04448]
* XIAP (100037300): E3 ubiquitin-protein ligase XIAP [K04725; EC 2.3.2.27]
* AIFM1 (100524062): apoptosis-inducing factor 1, mitochondrial [K04727; EC 1.-.-.-]
* ATM (100101922): serine-protein kinase ATM [K04728; EC 2.7.11.1]
* TSPO2 (100155551): translocator protein 2 [K05770]
* TSPO (396592): translocator protein [K05770]
* MFN2 (100512354): mitofusin-2 isoform X2 [K06030; EC 3.6.5.-]
* ATR (100516227): serine/threonine-protein kinase ATR [K06640; EC 2.7.11.1]
* LMNB1 (100513342): lamin-B1 [K07611]
* LMNB2 (100620983): lamin-B2 [K07611]
* KRAS (100518251): GTPase KRas isoform X2 [K07827]
* RHOT1 (100523466): mitochondrial Rho GTPase 1 isoform X1 [K07870; EC 3.6.5.-]
* HTRA2 (100512831): serine protease HTRA2, mitochondrial [K08669; EC 3.4.21.108]
* CYCS (100170131): cytochrome c [K08738]
* 100519295: cytochrome c [K08738]
* 100522842: cytochrome c [K08738]
* 100621347: cytochrome c [K08738]
* LATS1 (100152165): serine/threonine-protein kinase LATS1 [K08791; EC 2.7.11.1]
* LATS2 (100415907): serine/threonine-protein kinase LATS2 [K08791; EC 2.7.11.1]
* EIF2AK3 (100513348): eukaryotic translation initiation factor 2-alpha kinase 3 [K08860; EC 2.7.11.1]
* ELF1 (100512366): ETS-related transcription factor Elf-1 isoform X1 [K09428]
* ELF2 (100514064): ETS-related transcription factor Elf-2 isoform X1 [K09428]
* ELF4 (100523880): ETS-related transcription factor Elf-4 isoform X1 [K09428]
* TRAF4 (100518396): TNF receptor-associated factor 4 [K09848]
* TP63 (100625258): tumor protein 63 isoform X8 [K10149]
* BIRC6 (100049694): LOW QUALITY PROTEIN: baculoviral IAP repeat-containing protein 6 [K10586; EC 2.3.2.23]
* SAV1 (100156165): scaffold protein salvador [K16686]
* DNM1L (100624497): dynamin-1-like protein isoform X1 [K17065; EC 3.6.5.5]
* DUSP10 (100517416): dual specificity protein phosphatase 10 [K20216; EC 3.1.3.16, 3.1.3.48]
* PARP1 (100621034): LOW QUALITY PROTEIN: poly [ADP-ribose] polymerase 1 [K24070; EC 2.4.2.30]

This pathway is Apoptosis - fly - Sus scrofa (pig).
KEGG pathway ssc04214
Class: Cellular Processes > Cell growth and death

Apoptosis, or programmed cell death, is a critical factor in homeostasis in all multicellular organisms, playing a crucial role in removing excess unwanted cells without stimulation of an immune response. Caspases are the central components of the apoptotic response. In Drosophila, Dark promotes activation of the initiator caspase Dronc. Drosophila inhibitor of apoptosis protein 1 (DIAP1) inhibits Dronc and the effector caspases Drice and Dcp-1. RHG family proteins such as Rpr, Hid, Grim, Sickle, and Jafrac-2 promote cell death, in part by disrupting DIAP1's ability to inhibit caspase activity. Proapoptotic proteins such as caspases and RHG proteins are regulated through multiple pathways. The Drosophila steroid hormone ecdysone mediates cell death by controling the up-regulation of a number of proapoptotic genes. Cytotoxic stress such as DNA damage can activate P53, which in turn induces the expression of RHG genes. Eiger can initiate cell death through an IAP-sensitive cell death pathway via JNK signaling. Hid, a member of the RHG family, is negatively regulated by the epidermal growth factor (EGF) receptor-dependent survival signaling and positively regulated by the tumor suppressors Hippo, Salvador, and Warts.
